Folate Metabolism in Meiothermus cerbereus DSM 11376
Subsystem of EMBL GEMs Meiothermus cerbereus DSM 11376, a genome-scale metabolic model of Meiothermus cerbereus DSM 11376. It holds 15 reactions and 14 genes.
The model file names no subsystems; reactions are grouped by the subsystem or pathway that their identifiers have in BiGG, VMH, KEGG or MetaCyc, so a group may be only a fragment of its pathway.

- 2-Amino-4-hydroxy-6-(erythro-1,2,3-trihydroxypropyl)dihydropteridine triphosphate + 3 H2O => Dihydroneopterin + 2 H+ + 3 Phosphate in the cytosol. Alkaline phosphatase  Dihydroneopterin (EC 3.1.3.1), encoded by WP_027877916.1.
- Glycolaldehyde + H2O + Nicotinamide adenine dinucleotide => Glycolate + 2 H+ + Nicotinamide adenine dinucleotide - reduced in the cytosol. Glycolaldehyde dehydrogenase (EC 1.2.1.21), encoded by WP_027875959.1.
- ATP + 2 Amino 4 hydroxy 6 hydroxymethyl 7 8 dihydropteridine => AMP + H+ + 2 Amino 4 hydroxy 6 hydroxymethyl 7 8 dihydropteridine diphosphate in the cytosol. 2-amino-4-hydroxy-6-hydroxymethyldihydropteridine diphosphokinase, encoded by WP_051529305.1.
- 4-Aminobenzoate + 2 Amino 4 hydroxy 6 hydroxymethyl 7 8 dihydropteridine diphosphate => Dihydropteroate + Diphosphate in the cytosol. Dihydropteroate synthase (EC 2.5.1.15), encoded by WP_051529304.1 or WP_051529305.1.
- 7,8-Dihydrofolate + Nicotinamide adenine dinucleotide phosphate <=> Nicotinamide adenine dinucleotide phosphate - reduced + Folate in the cytosol. Dihydrofolate reductase, no gene assigned.
- Nicotinamide adenine dinucleotide phosphate - reduced + Folate => 7,8-Dihydrofolate + Nicotinamide adenine dinucleotide phosphate in the cytosol. Folate reductase (EC 1.5.1.3), encoded by WP_027877562.1.
- 5-Formyltetrahydrofolate + H+ => H2O + 5,10-Methenyltetrahydrofolate in the cytosol. Aminomethyltransferase (EC 2.1.2.10), encoded by WP_027877544.1.
- H2O + 5,10-Methenyltetrahydrofolate <=> 10-Formyltetrahydrofolate + H+ in the cytosol. Methenyltetrahydrofolate cyclohydrolase (EC 3.5.4.9), encoded by WP_027876130.1 or WP_051529281.1.
- 10-Formyltetrahydrofolate + H2O => Formate + H+ + 5,6,7,8-Tetrahydrofolate in the cytosol. Formyltetrahydrofolate deformylase (EC 3.5.1.10), encoded by WP_027876327.1.
- ATP + Formate + 5,6,7,8-Tetrahydrofolate => 10-Formyltetrahydrofolate + ADP + Phosphate in the cytosol. Formate-tetrahydrofolate ligase (EC 6.3.4.3), encoded by WP_027876130.1 or WP_051529281.1.
- Glycine + Nicotinamide adenine dinucleotide + 5,6,7,8-Tetrahydrofolate => CO2 + 5,10-Methylenetetrahydrofolate + Nicotinamide adenine dinucleotide - reduced + Ammonium in the cytosol. Glycine Cleavage System (EC 2.1.2.10), encoded by WP_027876180.1 and WP_027877543.1 and WP_027877544.1 and WP_051529369.1.
- 5,10-Methylenetetrahydrofolate + Nicotinamide adenine dinucleotide phosphate <=> 5,10-Methenyltetrahydrofolate + Nicotinamide adenine dinucleotide phosphate - reduced in the cytosol. Methylenetetrahydrofolate dehydrogenase (NADP) (EC 1.5.1.5), encoded by WP_027876130.1.
- H2O + 5,10-Methenyltetrahydrofolate => 5-Formyltetrahydrofolate + H+ in the cytosol. Tetrahydrofolate aminomethyltransferase (EC 2.1.2.10), no gene assigned.
- 5-Formyltetrahydrofolate + ATP => ADP + 5,10-Methenyltetrahydrofolate + Phosphate in the cytosol. 5 formethyltetrahydrofolate cyclo ligase (EC 6.3.3.2), encoded by WP_027877003.1.
- 2 H+ + 5,10-Methylenetetrahydrofolate + Nicotinamide adenine dinucleotide phosphate - reduced => 5-Methyltetrahydrofolate + Nicotinamide adenine dinucleotide phosphate in the cytosol. 5 10 methylenetetrahydrofolatereductase  NADPH (EC 1.5.1.20), encoded by WP_027876783.1.